Organism: Venturia inaequalis. Proteins placed by automatic annotation (unreviewed entries).

Sub-pathway: D-glucuronate from myo-inositol
Step 1 of 1: inositol oxygenase (EC 1.13.99.1). Genes: EG327_001333 (A0A8H3VKF7)
  myo-inositol + O2 = D-glucuronate + H2O + H(+) [RHEA:23696]

Pathway: myo-inositol degradation into D-glucuronate (polyol metabolism) in Venturia inaequalis.
